Organism: Mus musculus
Source: Rat Genome Database disease ontology annotations
Evidence codes: ISO sequence orthology

Genes annotated directly (1):
- Dysf (dysferlin): ISO from OMIM; ISO from ClinVar PMID:11198284; ISO from CTD PMID:15535137

Disease: distal myopathy with anterior tibial onset
A distal myopathy that is characterized by onset at 14-28 years of age starting first in the anterior tibial muscles and involving both upper and lower proximal muscles that has material basis in homozygous mutation in the gene encoding dysferlin (DYSF) on chromosome 2p13.
Identifier: DOID:0111187
Synonyms: distal muscular dystrophy with anterior tibial onset; DMAT
Parent terms: is a autosomal recessive disease; is a distal myopathy
